Organism: Hymenobacter metallilatus. Proteins placed by automatic annotation (unreviewed entries).

Sub-pathway: thiamine diphosphate from thiamine phosphate
Step 1 of 1: thiamine-phosphate kinase (EC 2.7.4.16). Genes: thiL (EI290_12560, A0A428JGH3)
  thiamine phosphate + ATP = thiamine diphosphate + ADP [RHEA:15913]

Pathway: thiamine diphosphate biosynthesis (cofactor biosynthesis) in Hymenobacter metallilatus.
